Signaling by FGFR1

Organism: Sus scrofa
Source: Reactome R-SSC-5654736; GO: fibroblast growth factor receptor signaling pathway (GO:0008543)

Inferred computationally, by protein orthology, from the curated human pathway; names of forms and residue numbers follow that pathway's proteins.

References, PMID: 15567848, 12080084, 7917292, 19247306, 15863030, 20602996, 16597617, 15863038

Parent pathway: Signaling by FGFR
Sub-pathways:
- FGFRL1 modulation of FGFR1 signaling
- Negative regulation of FGFR1 signaling
- FGFR1 ligand binding and activation
- Downstream signaling of activated FGFR1

Genes (sub-pathways included) (52): A0A286ZJU7, A0A5K1UB41, ANOS1, BRAF, CBL, FGF1, FGF10, FGF17, FGF18, FGF2, FGF20, FGF22, FGF23, FGF3, FGF4, FGF5, FGF6, FGF8, FGF9, FGFR1, FGFRL1, FLRT1, FLRT2, FLRT3, FRS2, FRS3, GAB1, GIPC1, GRB2, HRAS, KL, KRAS, MAPK1, MAPK3, MKNK1, NRAS, PIK3R1, PLCG1, PPP2CA, PPP2CB, PPP2R1A, PTPN11, RPS27A, SHC1, SOS1, SPRED1, SPRED2, SPRY2, SRC, TGFBR3, UBA52, UBC